A KEGG organism pathway
Organism: Vibrio chagasii YSX05
Derived from the reference map by orthology, which does not show that the pathway is active here.
Only part of this genome's gene assignments is listed here.

Reactions
  5'-Methylthioadenosine => 5-Methylthio-D-ribose. 5'-Methylthioadenosine + H2O <=> Adenine + 5-Methylthio-D-ribose (R01401, EC 3.2.2.9). Catalysed by adenosylhomocysteine nucleosidase: mtnN (L0991_11070).
  L-Aspartate => 4-Phospho-L-aspartate. ATP + L-Aspartate <=> ADP + 4-Phospho-L-aspartate (R00480, EC 2.7.2.4). Catalysed by aspartate kinase: lysC (L0991_11815); bifunctional aspartokinase / homoserine dehydrogenase 1: thrA (L0991_11005).
  L-Aspartate 4-semialdehyde <=> L-Homoserine. L-Homoserine + NAD+ <=> L-Aspartate 4-semialdehyde + NADH + H+ (R01773, EC 1.1.1.3). Catalysed by bifunctional aspartokinase / homoserine dehydrogenase 1: thrA.
  L-Aspartate 4-semialdehyde <=> L-Homoserine. L-Homoserine + NADP+ <=> L-Aspartate 4-semialdehyde + NADPH + H+ (R01775, EC 1.1.1.3). Catalysed by bifunctional aspartokinase / homoserine dehydrogenase 1: thrA.
  L-Homoserine => O-Phospho-L-homoserine. ATP + L-Homoserine <=> ADP + O-Phospho-L-homoserine (R01771, EC 2.7.1.39). Catalysed by homoserine kinase: thrB (L0991_11000).
  S-Adenosyl-L-homocysteine => S-Ribosyl-L-homocysteine. S-Adenosyl-L-homocysteine + H2O <=> S-Ribosyl-L-homocysteine + Adenine (R00194, EC 3.2.2.9). Catalysed by adenosylhomocysteine nucleosidase: mtnN.
  L-Serine <=> O-Acetyl-L-serine. L-Serine + Acetyl-CoA <=> O-Acetyl-L-serine + CoA (R00586, EC 2.3.1.30). Catalysed by serine O-acetyltransferase: cysE (L0991_12480).
  (S)-2-Aminobutanoate => gamma-L-Glutamyl-L-2-aminobutyrate. ATP + L-Glutamate + (S)-2-Aminobutanoate <=> ADP + Orthophosphate + gamma-L-Glutamyl-L-2-aminobutyrate (R10993, EC 6.3.2.2). Catalysed by glutamate---cysteine ligase: gshA (L0991_00375).
  O-Phospho-L-serine <=> 3-Phosphonooxypyruvate. O-Phospho-L-serine + 2-Oxoglutarate <=> 3-Phosphonooxypyruvate + L-Glutamate (R04173, EC 2.6.1.52). Catalysed by phosphoserine aminotransferase: serC (L0991_07415).

The pathway described above: Cysteine and methionine metabolism - Vibrio chagasii YSX05
KEGG pathway vcg00270
Class: Metabolism > Amino acid metabolism
